Organism: Pontibacter korlensis X14-1T, genome GCF_000973725.1 (Bacteroidota); 10 of 11 orthologous groups of one pathway present.

- IlvA, Threonine deaminase (COG1171; EC 4.3.1.19): PKOR_RS13920 (WP_148561693.1, 424 aa)
  L-threonine = 2-oxobutanoate + NH4(+)
- IlvB, Acetolactate synthase large subunit (COG0028; EC 2.2.1.6): PKOR_RS13905 (WP_046311512.1, 577 aa)
  2 pyruvate + H(+) = (2S)-2-acetolactate + CO2
- IlvH, Acetolactate synthase small subunit (COG0440; EC 2.2.1.6): PKOR_RS13910 (WP_046311513.1, 202 aa)
  2 pyruvate + H(+) = (2S)-2-acetolactate + CO2
- IlvC, Ketol-acid reductoisomerase (COG0059; EC 1.1.1.86): PKOR_RS13915 (WP_046311515.1, 346 aa)
  (1) (2R)-2,3-dihydroxy-3-methylbutanoate + NADP(+) = (2S)-2-acetolactate + NADPH + H(+). (2) (2R,3R)-2,3-dihydroxy-3-methylpentanoate + NADP(+) = (S)-2-ethyl-2-hydroxy-3-oxobutanoate + NADPH + H(+)
- IlvD, Dihydroxyacid dehydratase (COG0129; EC 4.2.1.9): PKOR_RS13900 (WP_046311510.1, 575 aa)
  (2R)-2,3-dihydroxy-3-methylbutanoate = 3-methyl-2-oxobutanoate + H2O
- LeuA, Isopropylmalate synthase (COG0119; EC 2.3.3.13): PKOR_RS17065 (WP_052738927.1, 388 aa), PKOR_RS21600 (WP_046313454.1, 281 aa)
  3-methyl-2-oxobutanoate + acetyl-CoA + H2O = (2S)-2-isopropylmalate + CoA + H(+)
- LeuC, 3-isopropylmalate dehydratase large subunit (COG0065; EC 4.2.1.33): PKOR_RS17070 (WP_046312348.1, 464 aa)
  (2R,3S)-3-isopropylmalate = (2S)-2-isopropylmalate
- LeuD, 3-isopropylmalate dehydratase small subunit (COG0066; EC 4.2.1.33): PKOR_RS17075 (WP_046312349.1, 198 aa)
  (2R,3S)-3-isopropylmalate = (2S)-2-isopropylmalate
- IlvE, Branched-chain amino acid aminotransferase (COG0115; EC 2.6.1.42): PKOR_RS10030 (WP_046310489.1, 357 aa), PKOR_RS13890 (WP_046311507.1, 283 aa), PKOR_RS13895 (WP_046311508.1, 297 aa), PKOR_RS18580 (WP_046312651.1, 271 aa)
  L-leucine + 2-oxoglutarate = 4-methyl-2-oxopentanoate + L-glutamate
- AspB, Alanine aminotransferase (COG0436; EC 2.6.1.2): PKOR_RS04920 (WP_046309474.1, 382 aa), PKOR_RS05395 (WP_046309565.1, 418 aa), PKOR_RS10820 (WP_046310705.1, 404 aa), PKOR_RS11285 (WP_046310829.1, 393 aa), PKOR_RS17710 (WP_046312456.1, 370 aa), PKOR_RS18020 (WP_046312510.1, 408 aa)
  L-alanine + 2-oxoglutarate = pyruvate + L-glutamate
Not found in this genome: TyrB (COG1448)

Pathway or system: Isoleucine, leucine, valine biosynthesis.
